Teichoic acid biosynthesis - Nocardioides dongxiaopingii
KEGG pathway noo00552
Organism: Nocardioides dongxiaopingii (Prokaryotes > Bacteria > Actinomycetota > Nocardioides)
Derived from the reference map by orthology, which does not show that the pathway is active here.
Class: Metabolism > Glycan biosynthesis and metabolism

Teichoic acids (TAs) are a class of cell surface glycopolymers found in the cell wall of Gram-positive bacteria. They are anionic polymers consisting of glycerol phosphate (GroP) or ribitol phosphate (RboP) repeat units linked by phosphodiester bonds. There are two types of teichoic acids: wall teichoic acid (WTA), which is attached to peptidoglycan by a disaccharide linkage unit, and lipoteichoic acid (LTA), which is attached to the plasma membrane by the Glc-DAG anchor. The repat units of both WTA and LTA may further be modified by glycosyl residues and/or D-alanine esters, generating structural variations.

Reactions
  di-trans,poly-cis-Undecaprenyl diphosphate => di-trans,poly-cis-Undecaprenyl phosphate. di-trans,poly-cis-Undecaprenyl diphosphate + H2O <=> di-trans,poly-cis-Undecaprenyl phosphate + Orthophosphate (R05627, EC 3.6.1.27). Catalysed by undecaprenyl-diphosphatase: FE634_10300.
  UDP-N-acetyl-D-glucosamine + di-trans,poly-cis-Undecaprenyl phosphate => N-Acetyl-alpha-D-glucosaminyl-diphospho-ditrans,octacis-undecaprenol. UDP-N-acetyl-D-glucosamine + di-trans,poly-cis-Undecaprenyl phosphate <=> N-Acetyl-alpha-D-glucosaminyl-diphospho-ditrans,octacis-undecaprenol + UMP (R12859, EC 2.7.8.33). Catalysed by UDP-GlcNAc:undecaprenyl-phosphate/decaprenyl-phosphate GlcNAc-1-phosphate transferase: FE634_09110.
  N-Acetyl-alpha-D-glucosaminyl-diphospho-ditrans,octacis-undecaprenol + UDP-N-acetyl-D-mannosamine => N-Acetyl-beta-D-mannosaminyl-(1->4)-N-acetyl-alpha-D-glucosaminyl-diphospho-ditrans,octacis-undecaprenol. UDP-N-acetyl-D-mannosamine + N-Acetyl-alpha-D-glucosaminyl-diphospho-ditrans,octacis-undecaprenol <=> N-Acetyl-beta-D-mannosaminyl-(1->4)-N-acetyl-alpha-D-glucosaminyl-diphospho-ditrans,octacis-undecaprenol + UDP (R06129, EC 2.4.1.187). Catalysed by N-acetylglucosaminyldiphosphoundecaprenol N-acetyl-beta-D-mannosaminyltransferase: FE634_10880.

Other genes on the map
  FE634_09045: LytR family transcriptional regulator [K01005; EC 2.7.8.-]
  FE634_07220: LytR family transcriptional regulator
  FE634_08310: LytR family transcriptional regulator
